Pyridoxal 5'-phosphate salvage in Acidisphaera rubrifaciens HS-AP3

Class: Cofactor metabolism. Proteins placed by automatic annotation (unreviewed entries).

Sub-pathway: pyridoxal 5'-phosphate from pyridoxine 5'-phosphate
Step 1 of 1: pyridoxal 5'-phosphate synthase (EC 1.4.3.5). Genes: pdxH (Asru_0143_20, A0A0D6P5T9)
  pyridoxine 5'-phosphate + O2 = pyridoxal 5'-phosphate + H2O2 [RHEA:15149]
  pyridoxamine 5'-phosphate + O2 + H2O = pyridoxal 5'-phosphate + H2O2 + NH4(+) [RHEA:15817]
